A KEGG organism pathway
Organism: Streptococcus troglodytae (Prokaryotes > Bacteria > Bacilli > Streptococcus)
Projected from a reference pathway through KEGG orthologs, so not all of it need apply to this organism.

Reaction sequence 1:
Step 1: GTP => Formamidopyrimidine nucleoside triphosphate. GTP + H2O <=> Formamidopyrimidine nucleoside triphosphate (R00428, EC 3.5.4.16). Catalysed by GTP cyclohydrolase IA: folE (SRT_11280).
Step 2: Formamidopyrimidine nucleoside triphosphate => 2,5-Diaminopyrimidine nucleoside triphosphate. Formamidopyrimidine nucleoside triphosphate + H2O <=> 2,5-Diaminopyrimidine nucleoside triphosphate + Formate (R05046, EC 3.5.4.16). Catalysed by GTP cyclohydrolase IA: folE.
Step 3: 2,5-Diaminopyrimidine nucleoside triphosphate <=> 2,5-Diamino-6-(5'-triphosphoryl-3',4'-trihydroxy-2'-oxopentyl)-amino-4-oxopyrimidine (R05048, EC 3.5.4.16). Catalysed by GTP cyclohydrolase IA: folE.
Step 4: 2,5-Diamino-6-(5'-triphosphoryl-3',4'-trihydroxy-2'-oxopentyl)-amino-4-oxopyrimidine => 7,8-Dihydroneopterin 3'-triphosphate. 7,8-Dihydroneopterin 3'-triphosphate + H2O <=> 2,5-Diamino-6-(5'-triphosphoryl-3',4'-trihydroxy-2'-oxopentyl)-amino-4-oxopyrimidine (R04639, EC 3.5.4.16). Catalysed by GTP cyclohydrolase IA: folE.
Step 5: 7,8-Dihydroneopterin 3'-triphosphate => 6-Carboxy-5,6,7,8-tetrahydropterin. 7,8-Dihydroneopterin 3'-triphosphate + H2O <=> 6-Carboxy-5,6,7,8-tetrahydropterin + Acetaldehyde + Triphosphate (R09959, EC 4.1.2.50). Catalysed by 6-pyruvoyltetrahydropterin/6-carboxytetrahydropterin synthase: SRT_11820.
Step 6: 6-Carboxy-5,6,7,8-tetrahydropterin => 7-Carboxy-7-carbaguanine. 6-Carboxy-5,6,7,8-tetrahydropterin <=> 7-Carboxy-7-carbaguanine + Ammonia (R10002, EC 4.3.99.3). Catalysed by 7-carboxy-7-deazaguanine synthase: exsD (SRT_11830).
Step 7: 7-Carboxy-7-carbaguanine => 7-Cyano-7-carbaguanine. 2 ATP + Ammonia + 7-Carboxy-7-carbaguanine <=> 2 AMP + 2 Diphosphate + 7-Cyano-7-carbaguanine (R09978, EC 6.3.4.20). Catalysed by 7-cyano-7-deazaguanine synthase: SRT_11810.
Step 8: 7-Cyano-7-carbaguanine => 7-Aminomethyl-7-carbaguanine. 7-Aminomethyl-7-carbaguanine + 2 NADP+ <=> 7-Cyano-7-carbaguanine + 2 NADPH + 2 H+ (R07605, EC 1.7.1.13). Catalysed by 7-cyano-7-deazaguanine reductase: SRT_11840.

Reaction sequence 2 (genes listed for only part of it):
Step 1: GTP => Formamidopyrimidine nucleoside triphosphate. Reaction R00428 (folE), as in step 1 of reaction sequence 1.
Step 2: Formamidopyrimidine nucleoside triphosphate => 2,5-Diaminopyrimidine nucleoside triphosphate. Reaction R05046 (folE), as in step 2 of reaction sequence 1.
Step 3: 2,5-Diaminopyrimidine nucleoside triphosphate => 2,5-Diamino-6-(5'-triphosphoryl-3',4'-trihydroxy-2'-oxopentyl)-amino-4-oxopyrimidine. Reaction R05048 (folE), as in step 3 of reaction sequence 1.
Step 4: 2,5-Diamino-6-(5'-triphosphoryl-3',4'-trihydroxy-2'-oxopentyl)-amino-4-oxopyrimidine => 7,8-Dihydroneopterin 3'-triphosphate. Reaction R04639 (folE), as in step 4 of reaction sequence 1.
Step 5: 7,8-Dihydroneopterin 3'-triphosphate => Dihydroneopterin phosphate. Reaction R04638. No gene is listed for this step.
Step 6: Dihydroneopterin phosphate => 7,8-Dihydroneopterin. Reaction R04621. No gene is listed for this step.
Step 7: 7,8-Dihydroneopterin => 6-(Hydroxymethyl)-7,8-dihydropterin. 7,8-Dihydroneopterin <=> Glycolaldehyde + 6-(Hydroxymethyl)-7,8-dihydropterin (R03504, EC 4.1.2.25). Catalysed by 7,8-dihydroneopterin aldolase/epimerase/oxygenase: folA (SRT_11260).
Step 8: 6-(Hydroxymethyl)-7,8-dihydropterin => 6-Hydroxymethyl-7,8-dihydropterin diphosphate. ATP + 6-(Hydroxymethyl)-7,8-dihydropterin <=> AMP + 6-Hydroxymethyl-7,8-dihydropterin diphosphate (R03503, EC 2.7.6.3). Catalysed by 2-amino-4-hydroxy-6-hydroxymethyldihydropteridine diphosphokinase: folK (SRT_11250).
Step 9: From the product of step 7: 6-(Hydroxymethyl)-7,8-dihydropterin => Dihydropteroate. 6-(Hydroxymethyl)-7,8-dihydropterin + 4-Aminobenzoate <=> Dihydropteroate + H2O (R03066, EC 2.5.1.15). Catalysed by dihydropteroate synthase: folP (SRT_11270).
Step 10: From the product of step 8: 6-Hydroxymethyl-7,8-dihydropterin diphosphate => Dihydropteroate. 6-Hydroxymethyl-7,8-dihydropterin diphosphate + 4-Aminobenzoate <=> Diphosphate + Dihydropteroate (R03067, EC 2.5.1.15). Catalysed by dihydropteroate synthase: folP.
Step 11: Dihydropteroate => Dihydrofolate. ATP + Dihydropteroate + L-Glutamate <=> ADP + Orthophosphate + Dihydrofolate (R02237, EC 6.3.2.12, 6.3.2.17). Catalysed by dihydrofolate synthase / folylpolyglutamate synthase: folC (SRT_11290), fol (SRT_13020).
Step 12: Dihydrofolate <=> Tetrahydrofolate. Tetrahydrofolate + NAD+ <=> Dihydrofolate + NADH + H+ (R00936, EC 1.5.1.3). Catalysed by dihydrofolate reductase: dfrA (SRT_11480). Alternatively: Tetrahydrofolate + NADP+ <=> Dihydrofolate + NADPH + H+ (R00939, EC 1.5.1.3). Catalysed by dihydrofolate reductase: dfrA.

Further reactions:
7,8-Dihydroneopterin 3'-triphosphate => 6-Pyruvoyltetrahydropterin. 7,8-Dihydroneopterin 3'-triphosphate <=> 6-Pyruvoyltetrahydropterin + Triphosphate (R04286, EC 4.2.3.12). Catalysed by 6-pyruvoyltetrahydropterin/6-carboxytetrahydropterin synthase: SRT_11820.
7,8-Dihydroneopterin => 7,8-Dihydroxanthopterin. 7,8-Dihydroneopterin + Oxygen <=> 7,8-Dihydroxanthopterin + Formate + Glycolaldehyde (R11037, EC 1.13.11.81). Catalysed by 7,8-dihydroneopterin aldolase/epimerase/oxygenase: folA.
7,8-Dihydroneopterin <=> 7,8-Dihydromonapterin (R11073, EC 5.1.99.8). Catalysed by 7,8-dihydroneopterin aldolase/epimerase/oxygenase: folA.
Dihydrofolate <=> Folate. Dihydrofolate + NAD+ <=> Folate + NADH + H+ (R02235, EC 1.5.1.3). Catalysed by dihydrofolate reductase: dfrA.
Folate => Tetrahydrofolate. Tetrahydrofolate + 2 NAD+ <=> Folate + 2 NADH + 2 H+ (R00937, EC 1.5.1.3). Catalysed by dihydrofolate reductase: dfrA.
Tetrahydrofolate <=> THF-L-glutamate. ATP + Tetrahydrofolate + L-Glutamate <=> ADP + Orthophosphate + THF-L-glutamate (R00942, EC 6.3.2.17). Catalysed by dihydrofolate synthase / folylpolyglutamate synthase: folC, fol.
Folate => Tetrahydrofolate. Tetrahydrofolate + 2 NADP+ <=> Folate + 2 NADPH + 2 H+ (R00940, EC 1.5.1.3). Catalysed by dihydrofolate reductase: dfrA.
Dihydrofolate <=> Folate. Dihydrofolate + NADP+ <=> Folate + NADPH + H+ (R02236, EC 1.5.1.3). Catalysed by dihydrofolate reductase: dfrA.
7,8-Dihydrobiopterin => Tetrahydrobiopterin. Tetrahydrobiopterin + NADP+ <=> 7,8-Dihydrobiopterin + NADPH + H+ (R11765, EC 1.5.1.3). Catalysed by dihydrofolate reductase: dfrA.
THF-polyglutamate <=> THF-polyglutamate. ATP + THF-polyglutamate(n) + L-Glutamate <=> ADP + Orthophosphate + THF-polyglutamate(n+1) (R04241, EC 6.3.2.17). Catalysed by dihydrofolate synthase / folylpolyglutamate synthase: folC, fol.

Compounds on the reference map, across all species:
GTP; Tetrahydrofolate; 5-Phospho-alpha-D-ribose 1-diphosphate; 4-Hydroxybenzoate; Chorismate; Glycolaldehyde; Dihydrobiopterin; Tetrahydrobiopterin; Dihydrofolate; Folate; 4-Aminobenzoate; Sepiapterin; Dihydropteroate; 5,6,7,8-Tetrahydromethanopterin; 6-(Hydroxymethyl)-7,8-dihydropterin; 2,5-Diamino-6-(5-phospho-D-ribosylamino)pyrimidin-4(3H)-one; Pyrimidodiazepine; 7,8-Dihydrobiopterin; THF-polyglutamate; 6-Pyruvoyltetrahydropterin; 6-Lactoyl-5,6,7,8-tetrahydropterin; 6-Hydroxymethyl-7,8-dihydropterin diphosphate; 7,8-Dihydroneopterin; 7,8-Dihydroneopterin 3'-triphosphate; Formamidopyrimidine nucleoside triphosphate; 2,5-Diaminopyrimidine nucleoside triphosphate; Molybdopterin; Dihydroneopterin phosphate; Neopterin; 7,8-Dihydromethanopterin; 2,5-Diamino-6-(5'-triphosphoryl-3',4'-trihydroxy-2'-oxopentyl)-amino-4-oxopyrimidine; Biopterin; THF-L-glutamate; 4-Amino-4-deoxychorismate; 4a-Hydroxytetrahydrobiopterin; 7-Cyano-7-carbaguanine; 7-Aminomethyl-7-carbaguanine; Molybdoenzyme molybdenum cofactor; Precursor Z; Tetrahydrosarcinapterin; Adenylated molybdopterin; Guanylyl molybdenum cofactor; 6-Carboxy-5,6,7,8-tetrahydropterin; 7-Carboxy-7-carbaguanine; L-threo-Tetrahydrobiopterin; 4-(beta-D-Ribofuranosyl)aniline 5'-phosphate; N-[(7,8-Dihydropterin-6-yl)methyl]-4-(beta-D-ribofuranosyl)aniline 5'-phosphate; 7,8-Dihydroneopterin 2'-phosphate; 7,8-Dihydroneopterin 2',3'-cyclic phosphate; 5,6,7,8-Tetrahydromonapterin; 7,8-Dihydromonapterin; 7,8-Dihydroxanthopterin; 7,8-Dihydromonapterin 3'-triphosphate; 4-(beta-D-Ribofuranosyl)phenol 5'-phosphate; (8S)-3',8-Cyclo-7,8-dihydroguanosine 5'-triphosphate; Cytidylyl molybdenum cofactor; Thio-molybdenum cofactor; 6-(1'-Hydroxy-2'-oxopropyl)-tetrahydropterin

This pathway is Folate biosynthesis - Streptococcus troglodytae.
KEGG pathway strg00790
Class: Metabolism > Metabolism of cofactors and vitamins

Modules complete in this genome:
PreQ1 biosynthesis, GTP => 7-Aminomethyl-7-deazaguanine (M00988)

Related pathways:
Purine metabolism; Benzoate degradation; Phenylalanine, tyrosine and tryptophan biosynthesis; One carbon pool by folate; Methane metabolism
